2025884.3 (emmamglass/ProbioticsAndWomensHealth): Riboflavin metabolism
Organism: Aggregatibacter kilianii
10 reactions and 15 genes.
The model file names no subsystems; reactions are grouped by the subsystem or pathway that their identifiers have in BiGG, VMH, KEGG or MetaCyc, so a group may be only a fragment of its pathway.
Gene identifiers with a prefix, such as fpei:C4N17_02790, appear to be sequence matches in KEGG and can belong to other species.

1. 5-amino-6-(5-phosphoribitylamino)uracil phosphatase (rxn31834_c), EC 3.1.3.-, 3.1.3.104
   5-Amino-6--5-phosphoribitylaminouracil + H2O => 4--1-D-Ribitylamino-5-aminouracil + Phosphate  (cytosol)
   Genes: fpei:C4N17_02790 or aaz:ADJ80_01230 or ocn:CUC15_14390 or vig:BKP57_17365 or erm:EYR00_04730 or vil:CFK37_00655

2. 5-amino-6-(D-ribitylamino)uracil butanedionetransferase (rxn32021_c), EC 2.5.1.78
   4--1-D-Ribitylamino-5-aminouracil + 3-4-dihydroxy-2-butanone4-phosphate => 2 H2O + Phosphate + H+ + 6-7-Dimethyl-8--1-D-ribityllumazine  (cytosol)
   Genes: aap:NT05HA_0683

3. 6,7-Dimethyl-8-(1-D-ribityl)lumazine:6,7-dimethyl-8-(1-D-ribityl) (rxn32591_c), EC 2.5.1.9
   2 6-7-Dimethyl-8--1-D-ribityllumazine + H+ => Riboflavin + 4--1-D-Ribitylamino-5-aminouracil  (cytosol)
   Genes: aaz:ADJ80_08610

4. ATP:riboflavin 5'-phosphotransferase (rxn32424_c), EC 2.7.1.26
   ATP + Riboflavin <=> ADP + FMN  (cytosol)
   Genes: sbr:SY1_23010 or aap:NT05HA_2345

5. Fmn Hydrolase (rxn38689_c), EC 3.1.3.-, 3.1.3.102, 3.1.3.2
   FMN + H2O => Riboflavin + Phosphate + H+  (cytosol)
   Genes: aseg:NCTC10977_00547 or aaz:ADJ80_01230 or erm:EYR00_04730

6. ATP:FMN adenylyltransferase (rxn33129_c), EC 2.7.7.2
   ATP + FMN => FAD + PPi  (cytosol)
   Genes: sbr:SY1_23010 or aap:NT05HA_2345

7. 5-Amino-6-(5-Phosphoribitylamino)Uracil:Nadp+ 1'-Oxidoreductase (rxn33143_c), EC 1.1.1.193
   NADP + 5-Amino-6--5-phosphoribitylaminouracil <=> NADPH + H+ + 5-Amino-6--5-phosphoribosylaminouracil  (cytosol)
   Genes: aaz:ADJ80_09430

8. GTP 7,8-8,9-dihydrolase (diphosphate-forming) (rxn32287_c), EC 3.5.4.25
   3 H2O + GTP => PPi + Formate + 3 H+ + 2,5-Diamino-6-(5'-phosphoribosylamino)-4-pyrimidineone  (cytosol)
   Genes: aap:NT05HA_0625 or arn:CGK93_10245

9. 2,5-Diamino-6-hydroxy-4-(5-phosphoribosylamino)-pyrimidine 2-aminohydrolase (rxn32932_c), EC 3.5.4.26
   2,5-Diamino-6-(5'-phosphoribosylamino)-4-pyrimidineone + H2O + H+ => 5-Amino-6--5-phosphoribosylaminouracil + NH3  (cytosol)
   Genes: aaz:ADJ80_09430

10. 3,4-Dihydroxy-2-butanone 4-phosphate synthase (rxn32814_c), EC 4.1.99.12
   D-Ribulose5-phosphate => 3-4-dihydroxy-2-butanone4-phosphate + Formate + H+  (cytosol)
   Genes: aaz:ADJ80_01970

Genes: aseg:NCTC10977_00547, aaz:ADJ80_01230, erm:EYR00_04730, fpei:C4N17_02790, ocn:CUC15_14390, vig:BKP57_17365, vil:CFK37_00655, aaz:ADJ80_09430, aap:NT05HA_0625, arn:CGK93_10245, aaz:ADJ80_01970, aaz:ADJ80_08610, sbr:SY1_23010, aap:NT05HA_2345, aap:NT05HA_0683